Pathway: Glutathione metabolism - Dichomitus squalens
KEGG pathway dsq00480
Organism: Dichomitus squalens (Eukaryotes > Fungi > Basidiomycetes > Agaricomycetes)
Genes are placed on KEGG's reference pathway by orthology. The organism may not use every step.
Class: Metabolism > Metabolism of other amino acids

Glutathione biosynthesis, glutamate => glutathione (module M00118, partly present)
(1) L-Glutamate => gamma-L-Glutamyl-L-cysteine. ATP + L-Glutamate + L-Cysteine <=> ADP + Orthophosphate + gamma-L-Glutamyl-L-cysteine (R00894, EC 6.3.2.2). Catalysed by glutamate---cysteine ligase catalytic subunit: DICSQDRAFT_133128.
(2) gamma-L-Glutamyl-L-cysteine => Glutathione. ATP + gamma-L-Glutamyl-L-cysteine + Glycine <=> ADP + Orthophosphate + Glutathione (R00497, EC 6.3.2.3). Catalysed by glutathione synthase: DICSQDRAFT_77815.

Further reactions
5-Oxoproline => L-Glutamate. ATP + 5-Oxoproline + 2 H2O <=> ADP + Orthophosphate + L-Glutamate (R00251, EC 3.5.2.9). Catalysed by 5-oxoprolinase (ATP-hydrolysing): DICSQDRAFT_106929.
NADPH + Glutathione disulfide => NADP+ + Glutathione. 2 Glutathione + NADP+ <=> Glutathione disulfide + NADPH + H+ (R00115, EC 1.8.1.7). Catalysed by glutathione reductase (NADPH): DICSQDRAFT_135649.
Glutathione => Cys-Gly + L-Glutamate. Glutathione + H2O <=> Cys-Gly + L-Glutamate (R00494, EC 3.4.19.13). Catalysed by gamma-glutamyltranspeptidase / glutathione hydrolase: DICSQDRAFT_164807; gamma-glutamyltranspeptidase / glutathione hydrolase / leukotriene-C4 hydrolase: DICSQDRAFT_51184.
Cys-Gly => Glycine + L-Cysteine. Cys-Gly + H2O <=> L-Cysteine + Glycine (R00899, EC 3.4.11.1, 3.4.13.-). Catalysed by cytosol aminopeptidase: DICSQDRAFT_93957; Cys-Gly metallodipeptidase DUG1: DICSQDRAFT_184074.
Glutathione + L-Amino acid => (5-L-Glutamyl)-L-amino acid + Cys-Gly. Glutathione + L-Amino acid <=> Cys-Gly + (5-L-Glutamyl)-L-amino acid (R01262, EC 2.3.2.2). Catalysed by gamma-glutamyltranspeptidase / glutathione hydrolase: DICSQDRAFT_164807; gamma-glutamyltranspeptidase / glutathione hydrolase / leukotriene-C4 hydrolase: DICSQDRAFT_51184.
RX + Glutathione => R-S-Glutathione. RX + Glutathione <=> Halide + R-S-Glutathione (R03522, EC 2.5.1.18). Catalysed by glutathione S-transferase: DICSQDRAFT_65248, DICSQDRAFT_172112, DICSQDRAFT_167503, DICSQDRAFT_105731, DICSQDRAFT_62518, DICSQDRAFT_161976, DICSQDRAFT_111591, DICSQDRAFT_183150, DICSQDRAFT_69238, DICSQDRAFT_71278, DICSQDRAFT_112982, DICSQDRAFT_107335, DICSQDRAFT_137430, DICSQDRAFT_171068, DICSQDRAFT_91147, DICSQDRAFT_174906, DICSQDRAFT_110722, DICSQDRAFT_51898, DICSQDRAFT_100284, DICSQDRAFT_76710, DICSQDRAFT_169668, DICSQDRAFT_169691, DICSQDRAFT_170658, DICSQDRAFT_135184, DICSQDRAFT_70508, DICSQDRAFT_134414, DICSQDRAFT_174286, DICSQDRAFT_129051, DICSQDRAFT_148760.
R-S-Glutathione => R-S-Cysteinylglycine + L-Glutamate. R-S-Glutathione + H2O <=> R-S-Cysteinylglycine + L-Glutamate (R03916, EC 2.3.2.2). Catalysed by gamma-glutamyltranspeptidase / glutathione hydrolase: DICSQDRAFT_164807; gamma-glutamyltranspeptidase / glutathione hydrolase / leukotriene-C4 hydrolase: DICSQDRAFT_51184.
R-S-Cysteinylglycine => S-Substituted L-cysteine + Glycine. R-S-Cysteinylglycine + H2O <=> S-Substituted L-cysteine + Glycine (R04951, EC 3.4.11.1, 3.4.13.-). Catalysed by cytosol aminopeptidase: DICSQDRAFT_93957; Cys-Gly metallodipeptidase DUG1: DICSQDRAFT_184074.
Glutathione <=> Cys-Gly + 5-Oxoproline (R11861, EC 4.3.2.7). Catalysed by glutathione-specific gamma-glutamylcyclotransferase: DICSQDRAFT_83490.
Glutathione => Glutathione disulfide. 2 Glutathione + ROOH <=> Glutathione disulfide + H2O + ROH (R12578, EC 1.11.1.27). Catalysed by glutaredoxin/glutathione-dependent peroxiredoxin: DICSQDRAFT_56656.
Tryparedoxin => Tryparedoxin disulfide. 2'-Deoxyribonucleoside diphosphate + Tryparedoxin disulfide + H2O <=> Ribonucleoside diphosphate + Tryparedoxin (R08363, EC 1.17.4.1). Catalysed by ribonucleoside-diphosphate reductase subunit M1: DICSQDRAFT_153784; ribonucleoside-diphosphate reductase subunit M2: DICSQDRAFT_86937, DICSQDRAFT_61362.
Trypanothione => Trypanothione disulfide. 2'-Deoxyribonucleoside diphosphate + Trypanothione disulfide + H2O <=> Ribonucleoside diphosphate + Trypanothione (R08364, EC 1.17.4.1). Catalysed by ribonucleoside-diphosphate reductase subunit M1: DICSQDRAFT_153784; ribonucleoside-diphosphate reductase subunit M2: DICSQDRAFT_86937, DICSQDRAFT_61362.
NADP+ => NADPH. Isocitrate + NADP+ <=> 2-Oxoglutarate + CO2 + NADPH + H+ (R00267, EC 1.1.1.42). Catalysed by isocitrate dehydrogenase: DICSQDRAFT_139521.
NADP+ => NADPH. 6-Phospho-D-gluconate + NADP+ <=> D-Ribulose 5-phosphate + CO2 + NADPH + H+ (R01528, EC 1.1.1.44). Catalysed by 6-phosphogluconate dehydrogenase: DICSQDRAFT_182972, DICSQDRAFT_123176.
NADP+ => NADPH. beta-D-Glucose 6-phosphate + NADP+ <=> D-Glucono-1,5-lactone 6-phosphate + NADPH + H+ (R02736, EC 1.1.1.363, 1.1.1.49). Catalysed by glucose-6-phosphate 1-dehydrogenase: DICSQDRAFT_161688.
L-Ornithine => Putrescine. L-Ornithine <=> Putrescine + CO2 (R00670, EC 4.1.1.17). Catalysed by ornithine decarboxylase: DICSQDRAFT_65514.
Putrescine => Spermidine. S-Adenosylmethioninamine + Putrescine <=> 5'-Methylthioadenosine + Spermidine (R01920, EC 2.5.1.16). Catalysed by spermidine synthase / saccharopine dehydrogenase (NADP+, L-glutamate-forming): DICSQDRAFT_85486.
Cadaverine => Aminopropylcadaverine. S-Adenosylmethioninamine + Cadaverine <=> 5'-Methylthioadenosine + Aminopropylcadaverine (R08359, EC 2.5.1.16). Catalysed by spermidine synthase / saccharopine dehydrogenase (NADP+, L-glutamate-forming): DICSQDRAFT_85486.
